A KEGG organism pathway
Organism: Yersinia alsatica (Prokaryotes > Bacteria > Enterobacteria > Yersinia)
Genes are placed on KEGG's reference pathway by orthology. The organism may not use every step.

[Reaction sequence 1]
1) L-Glutamate => L-Glutamyl-tRNA(Glu). tRNA(Glu) + L-Glutamate + ATP <=> L-Glutamyl-tRNA(Glu) + Diphosphate + AMP (R05578, EC 6.1.1.17). Catalysed by glutamyl-tRNA synthetase: gltX (N0H69_09440).
2) L-Glutamyl-tRNA(Glu) => (S)-4-Amino-5-oxopentanoate. L-Glutamyl-tRNA(Glu) + NADPH + H+ <=> (S)-4-Amino-5-oxopentanoate + tRNA(Glu) + NADP+ (R04109, EC 1.2.1.70). Catalysed by glutamyl-tRNA reductase: hemA (N0H69_15340).
3) (S)-4-Amino-5-oxopentanoate => 5-Aminolevulinate. 5-Aminolevulinate <=> (S)-4-Amino-5-oxopentanoate (R02272, EC 5.4.3.8). Catalysed by glutamate-1-semialdehyde 2,1-aminomutase: hemL (N0H69_03915).
4) 5-Aminolevulinate => Porphobilinogen. 2 5-Aminolevulinate <=> Porphobilinogen + 2 H2O (R00036, EC 4.2.1.24). Catalysed by porphobilinogen synthase: hemB (N0H69_20595).
5) Porphobilinogen => Hydroxymethylbilane. 4 Porphobilinogen + H2O <=> Hydroxymethylbilane + 4 Ammonia (R00084, EC 2.5.1.61). Catalysed by hydroxymethylbilane synthase: hemC (N0H69_20980).
6) Hydroxymethylbilane => Uroporphyrinogen III. Hydroxymethylbilane <=> Uroporphyrinogen III + H2O (R03165, EC 4.2.1.75). Catalysed by uroporphyrinogen-III synthase: hemD (N0H69_20985).
7) Uroporphyrinogen III => Coproporphyrinogen III. Uroporphyrinogen III <=> Coproporphyrinogen III + 4 CO2 (R03197, EC 4.1.1.37). Catalysed by uroporphyrinogen decarboxylase: hemE (N0H69_20400).
8) Coproporphyrinogen III => Protoporphyrinogen IX. Coproporphyrinogen III + Oxygen <=> Protoporphyrinogen IX + 2 CO2 + 2 H2O (R03220, EC 1.3.3.3). Catalysed by coproporphyrinogen III oxidase: hemF (N0H69_09275). Alternatively: Coproporphyrinogen III + 2 S-Adenosyl-L-methionine <=> Protoporphyrinogen IX + 2 CO2 + 2 L-Methionine + 2 5'-Deoxyadenosine (R06895, EC 1.3.98.3). Catalysed by oxygen-independent coproporphyrinogen III oxidase: hemN (N0H69_21825).
9) Protoporphyrinogen IX => Protoporphyrin. Protoporphyrinogen IX + 3 Quinone <=> Protoporphyrin + 3 Hydroquinone (R09489, EC 1.3.5.3). Catalysed by menaquinone-dependent protoporphyrinogen oxidase: hemG (N0H69_20550).
10) Protoporphyrin => Heme. Protoporphyrin + Fe2+ <=> Heme + 2 H+ (R00310, EC 4.98.1.1). Catalysed by protoporphyrin/coproporphyrin ferrochelatase: hemH (N0H69_19460).

[Reaction sequence 2]
1) Cob(II)yrinate a,c diamide => Adenosyl cobyrinate a,c diamide. 2 ATP + 2 Cob(II)yrinate a,c diamide + [Reduced NADPH---hemoprotein reductase] <=> 2 Triphosphate + 2 Adenosyl cobyrinate a,c diamide + [Oxidized NADPH---hemoprotein reductase] (R12184, EC 2.5.1.17). Catalysed by cob(I)alamin adenosyltransferase: cobO (N0H69_09530), cobO (N0H69_14605).
2) Adenosyl cobyrinate a,c diamide => Adenosyl cobyrinate hexaamide. Adenosyl cobyrinate a,c diamide + 4 L-Glutamine + 4 ATP + 4 H2O <=> Adenosyl cobyrinate hexaamide + 4 L-Glutamate + 4 Orthophosphate + 4 ADP (R05225, EC 6.3.5.10). Catalysed by adenosylcobyric acid synthase: N0H69_16985.
3) Adenosyl cobyrinate hexaamide => Adenosyl cobinamide. ATP + Adenosyl cobyrinate hexaamide + (R)-1-Aminopropan-2-ol <=> ADP + Orthophosphate + Adenosyl cobinamide (R07302, EC 6.3.1.10). Catalysed by adenosylcobinamide-phosphate synthase: cbiB (N0H69_17060).
4) Adenosyl cobinamide => Adenosyl cobinamide phosphate. Adenosyl cobinamide + ATP <=> Adenosyl cobinamide phosphate + ADP (R05221, EC 2.7.1.156). Catalysed by adenosylcobinamide kinase / adenosylcobinamide-phosphate guanylyltransferase: cobU (N0H69_16980). Alternatively: Adenosyl cobinamide + GTP <=> Adenosyl cobinamide phosphate + GDP (R06558, EC 2.7.1.156). Catalysed by adenosylcobinamide kinase / adenosylcobinamide-phosphate guanylyltransferase: cobU.
* Alternative to steps 3-4: Adenosyl cobyrinate hexaamide => Adenosyl cobinamide phosphate. Adenosyl cobyrinate hexaamide + D-1-Aminopropan-2-ol O-phosphate + ATP <=> Adenosyl cobinamide phosphate + ADP + Orthophosphate (R06529, EC 6.3.1.10). Catalysed by adenosylcobinamide-phosphate synthase: cbiB.
5) Adenosyl cobinamide phosphate => Adenosine-GDP-cobinamide. Adenosyl cobinamide phosphate + GTP <=> Adenosine-GDP-cobinamide + Diphosphate (R05222, EC 2.7.7.62). Catalysed by adenosylcobinamide kinase / adenosylcobinamide-phosphate guanylyltransferase: cobU.
6) New starting compound: Dimethylbenzimidazole => N1-(5-Phospho-alpha-D-ribosyl)-5,6-dimethylbenzimidazole. Nicotinate D-ribonucleotide + Dimethylbenzimidazole <=> Nicotinate + N1-(5-Phospho-alpha-D-ribosyl)-5,6-dimethylbenzimidazole + H+ (R04148, EC 2.4.2.21). Catalysed by nicotinate-nucleotide--dimethylbenzimidazole phosphoribosyltransferase: cobT (N0H69_16965).
7) N1-(5-Phospho-alpha-D-ribosyl)-5,6-dimethylbenzimidazole => alpha-Ribazole. N1-(5-Phospho-alpha-D-ribosyl)-5,6-dimethylbenzimidazole + H2O <=> alpha-Ribazole + Orthophosphate (R04594, EC 3.1.3.73). Catalysed by alpha-ribazole phosphatase: N0H69_16970.
8) Adenosine-GDP-cobinamide + alpha-Ribazole => Cobamide coenzyme. Cobamide coenzyme + GMP <=> Adenosine-GDP-cobinamide + alpha-Ribazole (R05223, EC 2.7.8.26). Catalysed by adenosylcobinamide-GDP ribazoletransferase: cobS (N0H69_16975).

[Reaction sequence 3]
1) L-Glutamyl-tRNA(Glu) => (S)-4-Amino-5-oxopentanoate. Reaction R04109 (hemA), as in step 2 of reaction sequence 1.
2) (S)-4-Amino-5-oxopentanoate => 5-Aminolevulinate. Reaction R02272 (hemL), as in step 3 of reaction sequence 1.
3) 5-Aminolevulinate => Porphobilinogen. Reaction R00036 (hemB), as in step 4 of reaction sequence 1.
4) Porphobilinogen => Hydroxymethylbilane. Reaction R00084 (hemC), as in step 5 of reaction sequence 1.
5) Hydroxymethylbilane => Uroporphyrinogen III. Reaction R03165 (hemD), as in step 6 of reaction sequence 1.
6) Uroporphyrinogen III => Precorrin 2. 2 S-Adenosyl-L-methionine + Uroporphyrinogen III <=> 2 S-Adenosyl-L-homocysteine + Precorrin 2 (R03194, EC 2.1.1.107). Catalysed by uroporphyrin-III C-methyltransferase / precorrin-2 dehydrogenase / sirohydrochlorin ferrochelatase: cysG (N0H69_01020), cysG (N0H69_04030); uroporphyrin-III C-methyltransferase: cobA (N0H69_09515), cobA (N0H69_17180); uroporphyrin-III C-methyltransferase: hemX (N0H69_20990).
7) Precorrin 2 => Sirohydrochlorin. Precorrin 2 + NAD+ <=> Sirohydrochlorin + NADH + H+ (R03947, EC 1.3.1.76). Catalysed by uroporphyrin-III C-methyltransferase / precorrin-2 dehydrogenase / sirohydrochlorin ferrochelatase: cysG.
8) Sirohydrochlorin => Siroheme. Siroheme + 2 H+ <=> Fe2+ + Sirohydrochlorin (R02864, EC 4.99.1.4). Catalysed by uroporphyrin-III C-methyltransferase / precorrin-2 dehydrogenase / sirohydrochlorin ferrochelatase: cysG.

[Reaction sequence 4]
1) Uroporphyrinogen III => Precorrin 2. Reaction R03194 (cysG, cobA, hemX), as in step 6 of reaction sequence 3.
2) Precorrin 2 => Sirohydrochlorin. Reaction R03947 (cysG), as in step 7 of reaction sequence 3.
3) Sirohydrochlorin => Cobalt-sirohydrochlorin. Sirohydrochlorin + Cobalt ion <=> Cobalt-sirohydrochlorin + 2 H+ (R05807, EC 4.99.1.3). Catalysed by sirohydrochlorin cobaltochelatase: N0H69_17015.
4) Cobalt-sirohydrochlorin => Cobalt-factor III. Cobalt-sirohydrochlorin + S-Adenosyl-L-methionine <=> Cobalt-factor III + S-Adenosyl-L-homocysteine (R05808, EC 2.1.1.151). Catalysed by precorrin-2/cobalt-factor-2 C20-methyltransferase: N0H69_17010.
5) Cobalt-factor III => Cobalt-precorrin 4. S-Adenosyl-L-methionine + Cobalt-factor III + Reduced acceptor <=> S-Adenosyl-L-homocysteine + Cobalt-precorrin 4 + Acceptor (R11580, EC 2.1.1.272). Catalysed by precorrin-3B C17-methyltransferase / cobalt-factor III methyltransferase: N0H69_17025.
6) Cobalt-precorrin 4 => Cobalt-precorrin 5A. Cobalt-precorrin 4 + S-Adenosyl-L-methionine <=> Cobalt-precorrin 5A + S-Adenosyl-L-homocysteine (R05810, EC 2.1.1.271). Catalysed by precorrin-4/cobalt-precorrin-4 C11-methyltransferase: N0H69_17035.
7) Cobalt-precorrin 5A => Cobalt-precorrin 5B. Cobalt-precorrin 5A + H2O <=> Cobalt-precorrin 5B + Acetaldehyde (R07772, EC 3.7.1.12). Catalysed by cobalt-precorrin 5A hydrolase: cbiG (N0H69_17030).
8) Cobalt-precorrin 5B => Cobalt-precorrin 6. Cobalt-precorrin 5B + S-Adenosyl-L-methionine <=> Cobalt-precorrin 6 + S-Adenosyl-L-homocysteine (R07773, EC 2.1.1.195). Catalysed by cobalt-precorrin-5B (C1)-methyltransferase: cbiD (N0H69_17050).
9) Cobalt-precorrin 6 => Cobalt-dihydro-precorrin 6. Cobalt-precorrin 6 + NADH + H+ <=> Cobalt-dihydro-precorrin 6 + NAD+ (R05812, EC 1.3.1.106). Catalysed by precorrin-6A/cobalt-precorrin-6A reductase: N0H69_17020.
10) Cobalt-dihydro-precorrin 6 => Cobalt-precorrin 7. Cobalt-dihydro-precorrin 6 + S-Adenosyl-L-methionine <=> Cobalt-precorrin 7 + S-Adenosyl-L-homocysteine + CO2 (R07774, EC 2.1.1.196). Catalysed by cobalt-precorrin-6B (C15)-methyltransferase: N0H69_17040.
11) Cobalt-precorrin 7 => Cobalt-precorrin 8. Cobalt-precorrin 7 + S-Adenosyl-L-methionine <=> Cobalt-precorrin 8 + S-Adenosyl-L-homocysteine (R07775, EC 2.1.1.289). Catalysed by cobalt-precorrin-7 (C5)-methyltransferase: N0H69_17045.
12) Cobalt-precorrin 8 <=> Cobyrinate (R05814, EC 5.4.99.60). Catalysed by precorrin-8X/cobalt-precorrin-8 methylmutase: N0H69_17055.
13) Cobyrinate => Cob(II)yrinate a,c diamide. Cobyrinate + 2 L-Glutamine + 2 ATP + 2 H2O <=> Cob(II)yrinate a,c diamide + 2 L-Glutamate + 2 ADP + 2 Orthophosphate (R05815, EC 6.3.5.11). Catalysed by cobyrinic acid a,c-diamide synthase: N0H69_17065.

[Reaction sequence 5 (genes listed for only part of it)]
1) Uroporphyrinogen III => Precorrin 2. Reaction R03194 (cysG, cobA, hemX), as in step 6 of reaction sequence 3.
2) Precorrin 2 => Precorrin 3A. S-Adenosyl-L-methionine + Precorrin 2 <=> S-Adenosyl-L-homocysteine + Precorrin 3A + H+ (R03948, EC 2.1.1.130). Catalysed by precorrin-2/cobalt-factor-2 C20-methyltransferase: N0H69_17010.
3) Precorrin 3A => Precorrin 3B. Reaction R05217. No gene is listed for this step.
4) Precorrin 3B => Precorrin 4. S-Adenosyl-L-methionine + Precorrin 3B <=> S-Adenosyl-L-homocysteine + Precorrin 4 (R05180, EC 2.1.1.131). Catalysed by precorrin-3B C17-methyltransferase / cobalt-factor III methyltransferase: N0H69_17025.
5) Precorrin 4 => Precorrin 5. S-Adenosyl-L-methionine + Precorrin 4 <=> S-Adenosyl-L-homocysteine + Precorrin 5 (R05181, EC 2.1.1.133). Catalysed by precorrin-4/cobalt-precorrin-4 C11-methyltransferase: N0H69_17035.
6) Precorrin 5 => Precorrin 6X. Reaction R05219. No gene is listed for this step.
7) Precorrin 6X => Precorrin 6Y. Precorrin 6Y + NADP+ <=> Precorrin 6X + NADPH + H+ (R05150, EC 1.3.1.54). Catalysed by precorrin-6A/cobalt-precorrin-6A reductase: N0H69_17020.
8) Precorrin 6Y => Precorrin 8X. Reaction R05149. No gene is listed for this step.
9) Precorrin 8X <=> Hydrogenobyrinate (R05177, EC 5.4.99.61). Catalysed by precorrin-8X/cobalt-precorrin-8 methylmutase: N0H69_17055.
10) Hydrogenobyrinate => Hydrogenobyrinate a,c diamide. Hydrogenobyrinate + 2 L-Glutamine + 2 ATP + 2 H2O <=> Hydrogenobyrinate a,c diamide + 2 Orthophosphate + 2 L-Glutamate + 2 ADP (R05224, EC 6.3.5.9). Catalysed by cobyrinic acid a,c-diamide synthase: N0H69_17065.
11) Hydrogenobyrinate a,c diamide => Cob(II)yrinate a,c diamide. Reaction R05227. No gene is listed for this step.

[Further reactions]
* Coproporphyrin III => Fe-coproporphyrin III. Fe-coproporphyrin III + 2 H+ <=> Coproporphyrin III + Fe2+ (R11329, EC 4.99.1.9). Catalysed by protoporphyrin/coproporphyrin ferrochelatase: hemH.
* Cob(I)yrinate a,c diamide => Adenosyl cobyrinate a,c diamide. Cob(I)yrinate a,c diamide + ATP <=> Adenosyl cobyrinate a,c diamide + Triphosphate (R05220, EC 2.5.1.17). Catalysed by cob(I)alamin adenosyltransferase: cobO.
* Uroporphyrinogen I => Coproporphyrinogen I. Uroporphyrinogen I <=> Coproporphyrinogen I + 4 CO2 (R04972, EC 4.1.1.37). Catalysed by uroporphyrinogen decarboxylase: hemE.
* Fe2+ => Fe3+. Oxygen + 4 Fe2+ + 4 H+ <=> 4 Fe3+ + 2 H2O (R00078, EC 1.16.3.1). Catalysed by bacterioferritin: bfr (N0H69_01240).
* Heme => Heme O. Heme + H2O + trans,trans-Farnesyl diphosphate <=> Heme O + Diphosphate (R07411, EC 2.5.1.141). Catalysed by heme o synthase: cyoE (N0H69_19775).
* Cob(I)alamin => Cobamide coenzyme. ATP + Cob(I)alamin <=> Triphosphate + Cobamide coenzyme (R01492, EC 2.5.1.17). Catalysed by cob(I)alamin adenosyltransferase: cobO.
* L-Threonine => L-Threonine O-3-phosphate. L-Threonine + ATP <=> L-Threonine O-3-phosphate + ADP (R06531, EC 2.7.1.177). Catalysed by L-threonine kinase: N0H69_09510, N0H69_17190.
* L-Threonine O-3-phosphate => D-1-Aminopropan-2-ol O-phosphate. L-Threonine O-3-phosphate <=> D-1-Aminopropan-2-ol O-phosphate + CO2 (R06530, EC 4.1.1.81). Catalysed by threonine-phosphate decarboxylase: cobD (N0H69_17185).
* Cobinamide => Adenosyl cobinamide. ATP + Cobinamide <=> Triphosphate + Adenosyl cobinamide (R07268, EC 2.5.1.17). Catalysed by cob(I)alamin adenosyltransferase: cobO.

Name of this pathway: Porphyrin metabolism - Yersinia alsatica
KEGG pathway yas00860
Class: Metabolism > Metabolism of cofactors and vitamins

[Modules complete in this genome]
* Heme biosynthesis, plants and bacteria, glutamate => heme (M00121)
* Cobalamin biosynthesis, cobyrinate a,c-diamide => cobalamin (M00122)
* Siroheme biosynthesis, glutamyl-tRNA => siroheme (M00846)
